Monobactam biosynthesis - Geobacillus thermoleovorans KCTC 3570
KEGG pathway gtk00261
Organism: Geobacillus thermoleovorans KCTC 3570 (Prokaryotes > Bacteria > Bacilli > Geobacillus)
The steps and any description are KEGG's general ones. This genome's genes are matched to them by orthology.
Class: Metabolism > Biosynthesis of other secondary metabolites

Reactions:
L-Aspartate => 4-Phospho-L-aspartate. ATP + L-Aspartate <=> ADP + 4-Phospho-L-aspartate (R00480, EC 2.7.2.4). Catalysed by aspartate kinase: GT3570_06025, GT3570_15665.
Sulfate => Adenylyl sulfate. ATP + Sulfate <=> Diphosphate + Adenylyl sulfate (R00529, EC 2.7.7.4). Catalysed by sulfate adenylyltransferase: sat (GT3570_02050).
Pyruvate + L-Aspartate 4-semialdehyde => (2S,4S)-4-Hydroxy-2,3,4,5-tetrahydrodipicolinate. L-Aspartate 4-semialdehyde + Pyruvate <=> (2S,4S)-4-Hydroxy-2,3,4,5-tetrahydrodipicolinate + H2O (R10147, EC 4.3.3.7). Catalysed by 4-hydroxy-tetrahydrodipicolinate synthase: GT3570_06030, GT3570_14790.
(2S,4S)-4-Hydroxy-2,3,4,5-tetrahydrodipicolinate => 2,3,4,5-Tetrahydrodipicolinate. 2,3,4,5-Tetrahydrodipicolinate + NAD+ + H2O <=> (2S,4S)-4-Hydroxy-2,3,4,5-tetrahydrodipicolinate + NADH + H+ (R04198, EC 1.17.1.8). Catalysed by 4-hydroxy-tetrahydrodipicolinate reductase: GT3570_10400.
(2S,4S)-4-Hydroxy-2,3,4,5-tetrahydrodipicolinate => 2,3,4,5-Tetrahydrodipicolinate. 2,3,4,5-Tetrahydrodipicolinate + NADP+ + H2O <=> (2S,4S)-4-Hydroxy-2,3,4,5-tetrahydrodipicolinate + NADPH + H+ (R04199, EC 1.17.1.8). Catalysed by 4-hydroxy-tetrahydrodipicolinate reductase: GT3570_10400.

Other genes on the map:
GT3570_06020: aspartate-semialdehyde dehydrogenase [K00133; EC 1.2.1.11]
